UMP biosynthesis via salvage pathway in Nycticryphes semicollaris

Class: Pyrimidine metabolism. Proteins placed by automatic annotation (unreviewed entries).

Sub-pathway: UMP from uridine
Step 1 of 1: uridine/cytidine kinase (EC 2.7.1.48). Genes: Uckl1_0 (NYCSEM_R00491, A0A7L1H3Q3), Uck1 (NYCSEM_R03080, A0A7L1HT53), Uckl1_1 (NYCSEM_R12308, A0A7L1HTY0)
  uridine + ATP = UMP + ADP + H(+) [RHEA:16825]
  cytidine + ATP = CMP + ADP + H(+) [RHEA:24674]
Step 1 of 1: uridine/cytidine kinase (EC 2.7.1.48). Genes: Uck2 (NYCSEM_R07871, A0A7L1HVA5)
  cytidine + ATP = CMP + ADP + H(+) [RHEA:24674]
  uridine + ATP = UMP + ADP + H(+) [RHEA:16825]

Sub-pathway: uracil from uridine (phosphorylase route)
Step 1 of 1: uridine phosphorylase (EC 2.4.2.3); pyrimidine-nucleoside phosphorylase (EC 2.4.2.2). Genes: Upp1 (NYCSEM_R05263, A0A7L1HAP0), Upp2 (NYCSEM_R00806, A0A7L1I2Z6)
  uridine + phosphate = alpha-D-ribose 1-phosphate + uracil [RHEA:24388]
